# Chromatin organisation > nucleosome remodeling > SWI/SNF chromatin remodeling complexes > plant-specific components > component DSSP-related

Organism: Olea europaea
Source: MapMan bin assignment (PLAZA 5.0)

Genes assigned to this bin (6):
- Oeu001012.1
- Oeu008254.3
- Oeu010250.1
- Oeu061151.1
- Oeu061152.1
- Oeu062159.1

Identifier: 12.4.1.3.3
Parent bin: Chromatin organisation > nucleosome remodeling > SWI/SNF chromatin remodeling complexes > plant-specific components
